L-lysine biosynthesis via AAA pathway in Wickerhamiella sorbophila

Class: Amino-acid biosynthesis. Proteins placed by automatic annotation (unreviewed entries).

Sub-pathway: L-alpha-aminoadipate from 2-oxoglutarate
Step 1 of 5: homocitrate synthase (EC 2.3.3.14). Genes: B9G98_04431 (A0A2T0FP96)
  acetyl-CoA + 2-oxoglutarate + H2O = (2R)-homocitrate + CoA + H(+) [RHEA:12929]
Step 3 of 5: homoaconitate hydratase (EC 4.2.1.36). Genes: B9G98_02751 (A0A2T0FJF3)
  (2R,3S)-homoisocitrate = cis-homoaconitate + H2O [RHEA:15485]

Sub-pathway: L-lysine from L-alpha-aminoadipate (fungal route)
Step 1 of 3: L-2-aminoadipate reductase (EC 1.2.1.95); L-aminoadipate-semialdehyde dehydrogenase (EC 1.2.1.31). Genes: B9G98_03804 (A0A2T0FMH2)
  (S)-2-amino-6-oxohexanoate + AMP + diphosphate + NADP(+) = L-2-aminoadipate + NADPH + ATP + H(+) [RHEA:46936]
  (S)-2-amino-6-oxohexanoate + NADP(+) + H2O = L-2-aminoadipate + NADPH + 2 H(+) [RHEA:12304]
  (S)-2-amino-6-oxohexanoate + NAD(+) + H2O = L-2-aminoadipate + NADH + 2 H(+) [RHEA:12308]
Step 3 of 3: saccharopine dehydrogenase (NAD(+), L-lysine-forming) (EC 1.5.1.7). Genes: B9G98_00681 (A0A2T0FDK9)
  L-saccharopine + NAD(+) + H2O = L-lysine + 2-oxoglutarate + NADH + H(+) [RHEA:12440]
